Brassinosteroid signaling

Organism: Ficus carica
Source: Plant Reactome R-FCR-5632095; GO: brassinosteroid mediated signaling pathway (GO:0009742)

Inferred computationally, by protein orthology, from the curated rice pathway; names of forms and residue numbers follow that pathway's proteins.

Part of: Hormone signaling, transport, and metabolism; Regulation of seed size

Steps, following the curated links (steps without a link are placed after those that make their inputs):

Step 1: OsBSU is phosphorylated
OsBSU => Phosphorylated OsBSU
Location: cytosol
Catalysed by: phosphorylated OsBSK [plasma membrane], protein serine/threonine kinase activity (EC 2.7.11.-)
Where:
  OsBSU = any of FCD_00007035, Homologues of OsBSU (LOC_Os12g42310)
  Homologues of OsBSU (LOC_Os12g42310) = any of FCD_00026374, FCD_00034043
  Phosphorylated OsBSU = any of Homologues of Phospho OsBSU, phospho-FCD_00007035
  Homologues of Phospho OsBSU = any of phospho-FCD_00026374, phospho-FCD_00034043
  phospho-FCD_00026374: with O-phospho-L-serine
  phospho-FCD_00034043: with O-phospho-L-serine
  phospho-FCD_00007035: with O-phospho-L-serine
  phosphorylated OsBSK = any of phospho-FCD_00020692, Homologues of Phospho BSK1
  phospho-FCD_00020692: with O-phospho-L-serine
  Homologues of Phospho BSK1 = any of phospho-FCD_00000034, phospho-FCD_00004104
  phospho-FCD_00000034: with O-phospho-L-serine
  phospho-FCD_00004104: with O-phospho-L-serine

Step 2: phosphorylated BSU transported to nucleus
Phosphorylated OsBSU [cytosol] => Phosphorylated OsBSU [nucleoplasm]

Step 3: Phospho GSK is dephosphorylated
phosphorylated Homologues of GSK1 (LOC_Os01g10840) => Homologues of GSK1 (LOC_Os01g10840)
Location: nucleoplasm
Catalysed by: Phosphorylated OsBSU, phosphatase activity (EC 3.1.3)
Where:
  Homologues of GSK1 (LOC_Os01g10840) = any of FCD_00022741, FCD_00007188

Step 4: Phospho BZR/BES is dephosphorylated
phosphoprylated BZR/BES => BZR/BES
Location: nucleoplasm
Catalysed by: PP2A, phosphoprotein phosphatase activity (EC 3.1.3.55)
Where:
  phosphoprylated BZR/BES = any of Homologues of Phospho BES, phospho-FCD_00032057
  Homologues of Phospho BES = any of phospho-FCD_00018336, phospho-FCD_00008835
  phospho-FCD_00018336: with O-phospho-L-serine
  phospho-FCD_00008835: with O-phospho-L-serine
  phospho-FCD_00032057: with O-phospho-L-serine
  BZR/BES = any of Homologues of BES like (LOC_Os07g39220), FCD_00032057
  Homologues of BES like (LOC_Os07g39220) = any of FCD_00018336, FCD_00008835
  PP2A = any of FCD_00026631, FCD_00005550, Homologues of PP2A-like (LOC_Os03g62730), FCD_00035599, Homologues of PP2A-like (LOC_Os10g33680), Homologues of PP2A1 (LOC_Os06g36770), FCD_00026428
  Homologues of PP2A-like (LOC_Os03g62730) = any of FCD_00001877, FCD_00002639, FCD_00002637
  Homologues of PP2A-like (LOC_Os10g33680) = any of FCD_00000476, FCD_00000875
  Homologues of PP2A1 (LOC_Os06g36770) = any of FCD_00033353, FCD_00010858, FCD_00014582
Followed by: step 5

Step 5: Transcription of LIC
Outputs: FCD_00025606
Location: nucleoplasm
Inhibited by: BZR/BES

Step 6: Transcription of BZR
Outputs: BZR/BES
Location: nucleoplasm
Inhibited by: FCD_00025606

Step 7: BZR recruits TPR
BZR/BES + TPL/TPR => BZR/TPR
Location: nucleoplasm
Where:
  TPL/TPR = any of FCD_00008436, FCD_00016179, Homologues of TPR3 (LOC_Os03g14980)
  Homologues of TPR3 (LOC_Os03g14980) = any of FCD_00011069, FCD_00011068, FCD_00010215, FCD_00003160, FCD_00010213
  BZR/TPR = complex of BZR/BES, TPL/TPR

Step 8: BZR interacts with PIF4
BZR/BES + FCD_00034923 => BZR/PIF4
Location: nucleoplasm
Where:
  BZR/PIF4 = complex of BZR/BES, FCD_00034923

Step 9: BIM1 like interacts with BZR
FCD_00026747 + BZR/BES => BZR/BIM1
Location: nucleoplasm
Where:
  BZR/BIM1 = complex of FCD_00026747, BZR/BES

Step 10: 14-3-3 binds Phospho BKT1
14-3-3 + phospho-FCD_00037936 => 14-3-3/Phospho BKI1 complex
Location: cytosol
Where:
  14-3-3 = any of FCD_00024461, Homologues of 14-3-3 (LOC_Os08g37490)
  Homologues of 14-3-3 (LOC_Os08g37490) = any of FCD_00009140, FCD_00016956
  phospho-FCD_00037936: with O-phospho-L-serine
  14-3-3/Phospho BKI1 complex = complex of 14-3-3, phospho-FCD_00037936

Step 11: 14-3-3 retains Phospho BZR/BES in cytosol
14-3-3 + phosphoprylated BZR/BES => 14-3-3/Phosphorylated BZR complex
Location: cytosol
Inhibited by: 14-3-3/Phospho BKI1 complex
Where:
  14-3-3/Phosphorylated BZR complex = complex of 14-3-3, phosphoprylated BZR/BES

Step 12: BZR/BES is phosphorylated
BZR/BES => phosphoprylated BZR/BES
Location: nucleoplasm
Catalysed by: Homologues of GSK1 (LOC_Os01g10840), protein serine/threonine kinase activity (EC 2.7.11.-)
Activated by: 14-3-3/Phosphorylated BZR complex [cytosol]

Step 13: Phosphorylated BZR/BES transportd to the cytosol
phosphoprylated BZR/BES [nucleoplasm] => phosphoprylated BZR/BES [cytosol]

Step 14: Transcription of DLT
Outputs: FCD_00006858
Location: nucleoplasm

Participating genes (38): FCD_00000034, FCD_00000476, FCD_00000875, FCD_00001877, FCD_00002637, FCD_00002639, FCD_00003160, FCD_00004104, FCD_00005550, FCD_00006858, FCD_00007035, FCD_00007188, FCD_00008436, FCD_00008835, FCD_00009140, FCD_00010213, FCD_00010215, FCD_00010858, FCD_00011068, FCD_00011069, FCD_00014582, FCD_00016179, FCD_00016956, FCD_00018336, FCD_00020692, FCD_00022741, FCD_00024461, FCD_00025606, FCD_00026374, FCD_00026428, FCD_00026631, FCD_00026747, FCD_00032057, FCD_00033353, FCD_00034043, FCD_00034923, FCD_00035599, FCD_00037936